Organism: Triticum turgidum
Source: MapMan bin assignment (PLAZA 5.0)

Mevalonate pathway (32):
TRITD4Bv1G196570, TRITD4Bv1G134830, TRITD1Av1G164320, TRITD6Av1G174910, TRITD5Bv1G103990, TRITD1Bv1G150190, TRITD2Av1G083300, TRITD5Bv1G152910, TRITD6Bv1G010040, TRITD4Av1G035500, TRITD2Av1G288620, TRITD3Av1G004940, TRITD5Av1G220130, TRITD3Bv1G001420, TRITD7Av1G094340, TRITD7Bv1G066340, TRITD7Av1G029100, TRITD7Av1G110760, TRITD7Bv1G082490, TRITD5Av1G247410, TRITD2Av1G008250, TRITD3Bv1G275530, TRITD2Bv1G014490, TRITD5Bv1G217810, TRITD2Bv1G089150,
TRITD2Bv1G257400, TRITD7Av1G049340, TRITD2Bv1G011380, TRITD3Av1G279510, TRITD6Bv1G163200, TRITD5Av1G161020, TRITD5Av1G125910

Methylerythritol phosphate (MEP) pathway (19):
TRITD3Av1G205080 TRITD1Bv1G148780 TRITD6Bv1G128050 TRITD2Av1G294880 TRITD7Av1G013490 TRITD3Bv1G223420 TRITD2Bv1G056560 TRITD1Av1G162670 TRITD2Av1G042180 TRITD6Av1G135150 TRITD4Bv1G020500 TRITD4Av1G185210 TRITD2Bv1G179420 TRITD4Av1G249310 TRITD3Av1G234340 TRITD1Bv1G207880 TRITD2Bv1G264320 TRITD3Bv1G000100 TRITD3Bv1G185820

Isoprenyl diphosphate biosynthesis (13):
TRITD1Av1G205700, TRITD1Bv1G194390, TRITD2Av1G271350, TRITD2Bv1G234780, TRITD3Av1G170380, TRITD3Av1G172700, TRITD3Bv1G149190, TRITD6Av1G028320, TRITD6Av1G029430, TRITD6Av1G160740, TRITD6Bv1G041450, TRITD6Bv1G042160, TRITD6Bv1G146950

Terpene biosynthesis (105):
TRITD1Av1G002590, TRITD2Av1G001760, TRITD2Av1G005750, TRITD2Av1G005760, TRITD2Av1G005770, TRITD2Av1G005780, TRITD2Av1G005850, TRITD2Av1G011010, TRITD2Av1G038310, TRITD2Av1G038330, TRITD2Av1G038400, TRITD2Av1G038890, TRITD2Av1G248170, TRITD2Av1G248190, TRITD2Av1G249700, TRITD2Bv1G001410, TRITD2Bv1G001900, TRITD2Bv1G002040, TRITD2Bv1G002240, TRITD2Bv1G002690, TRITD2Bv1G002700, TRITD2Bv1G006470, TRITD2Bv1G006590, TRITD2Bv1G006600, TRITD2Bv1G006640,
TRITD2Bv1G006660, TRITD2Bv1G006670, TRITD2Bv1G006690, TRITD2Bv1G007070, TRITD2Bv1G011400, TRITD2Bv1G014090, TRITD2Bv1G051840, TRITD2Bv1G051850, TRITD2Bv1G051940, TRITD2Bv1G052320, TRITD2Bv1G191320, TRITD2Bv1G210370, TRITD2Bv1G210400, TRITD2Bv1G211580, TRITD2Bv1G226660, TRITD3Av1G002990, TRITD3Av1G023380, TRITD3Av1G024980, TRITD3Av1G037940, TRITD3Av1G193560, TRITD3Av1G243060, TRITD3Bv1G002190, TRITD3Bv1G005370, TRITD3Bv1G028720, TRITD3Bv1G046620,
TRITD3Bv1G052820, TRITD3Bv1G175950, TRITD3Bv1G234440, TRITD3Bv1G234470, TRITD4Av1G000980, TRITD4Av1G001720, TRITD4Av1G020400, TRITD4Av1G261780, TRITD4Av1G261970, TRITD4Av1G262740, TRITD4Bv1G205780, TRITD5Av1G001820, TRITD5Av1G002550, TRITD5Av1G006700, TRITD5Av1G247260, TRITD5Bv1G001830, TRITD5Bv1G005530, TRITD5Bv1G247570, TRITD6Av1G000890, TRITD6Av1G008120, TRITD6Av1G015850, TRITD6Av1G015950, TRITD6Av1G016000, TRITD6Av1G016010, TRITD6Av1G016040,
TRITD6Av1G033480, TRITD6Av1G033790, TRITD6Av1G034190, TRITD6Bv1G000350, TRITD6Bv1G013070, TRITD6Bv1G022580, TRITD6Bv1G022590, TRITD6Bv1G022610, TRITD6Bv1G022690, TRITD6Bv1G022720, TRITD6Bv1G022730, TRITD6Bv1G022910, TRITD6Bv1G022980, TRITD6Bv1G023630, TRITD6Bv1G023650, TRITD6Bv1G046410, TRITD6Bv1G046580, TRITD6Bv1G046730, TRITD6Bv1G087060, TRITD6Bv1G214070, TRITD7Av1G000230, TRITD7Av1G000490, TRITD7Av1G084970, TRITD7Av1G104050, TRITD7Av1G260930,
TRITD7Av1G261110, TRITD7Av1G261130, TRITD7Av1G261150, TRITD7Bv1G059450, TRITD7Bv1G200640

Cycloartenol biosynthesis (7):
TRITD6Bv1G046410, TRITD6Av1G033790, TRITD4Av1G026790, TRITD6Bv1G046580, TRITD5Bv1G224050, TRITD3Bv1G259050, TRITD5Av1G224400

Carotenoid biosynthesis (44):
TRITD1Av1G024310, TRITD1Av1G108690, TRITD1Av1G134470, TRITD1Bv1G031990, TRITD1Bv1G109250, TRITD1Bv1G128420, TRITD2Av1G117040, TRITD2Av1G167010, TRITD2Av1G193300, TRITD2Av1G234270, TRITD2Bv1G099850, TRITD2Bv1G139140, TRITD2Bv1G158920, TRITD2Bv1G196580, TRITD3Bv1G010110, TRITD3Bv1G121950, TRITD4Av1G000480, TRITD4Av1G000580, TRITD4Bv1G174000, TRITD4Bv1G174150, TRITD4Bv1G181720, TRITD5Av1G000470, TRITD5Av1G000560, TRITD5Av1G000820, TRITD5Av1G008310,
TRITD5Av1G014480, TRITD5Av1G132540, TRITD5Av1G193290, TRITD5Av1G238340, TRITD5Bv1G000390, TRITD5Bv1G000430, TRITD5Bv1G006680, TRITD5Bv1G006790, TRITD5Bv1G013720, TRITD5Bv1G111550, TRITD5Bv1G185680, TRITD6Av1G072890, TRITD6Av1G219960, TRITD6Bv1G069020, TRITD6Bv1G077610, TRITD6Bv1G220480, TRITD6Bv1G221900, TRITD6Bv1G228570, TRITD7Bv1G231270

MapMan bin: Secondary metabolism > terpenoids
Identifier: 9.1
Parent bin: Secondary metabolism
Child terms with annotated genes: Secondary metabolism > terpenoids > mevalonate pathway (32); Secondary metabolism > terpenoids > methylerythritol phosphate (MEP) pathway (19); Secondary metabolism > terpenoids > isoprenyl diphosphate biosynthesis (13); Secondary metabolism > terpenoids > terpene biosynthesis (105); Secondary metabolism > terpenoids > cycloartenol biosynthesis (7); Secondary metabolism > terpenoids > carotenoid biosynthesis (44)
